# Peptidoglycan biosynthesis - Sodalis endosymbiont of Henestaris halophilus
KEGG pathway seny00550
Organism: Sodalis endosymbiont of Henestaris halophilus (Prokaryotes > Bacteria > Enterobacteria > Sodalis)
Derived from the reference map by orthology, which does not show that the pathway is active here.
Only part of this genome's gene assignments is listed here.
Class: Metabolism > Glycan biosynthesis and metabolism

[Reactions]
  UDP-N-acetyl-alpha-D-glucosamine => UDP-N-acetyl-3-(1-carboxyvinyl)-D-glucosamine. Phosphoenolpyruvate + UDP-N-acetyl-alpha-D-glucosamine <=> UDP-N-acetyl-3-(1-carboxyvinyl)-D-glucosamine + Orthophosphate (R00660, EC 2.5.1.7). Catalysed by UDP-N-acetylglucosamine 1-carboxyvinyltransferase: murA (HBA_0828).
  UDP-N-acetyl-3-(1-carboxyvinyl)-D-glucosamine => UDP-N-acetylmuramate. UDP-N-acetylmuramate + NAD+ <=> UDP-N-acetyl-3-(1-carboxyvinyl)-D-glucosamine + NADH + H+ (R03191, EC 1.3.1.98). Catalysed by UDP-N-acetylmuramate dehydrogenase: murB (HBA_0513).
  UDP-N-acetylmuramate => UDP-N-acetylmuramoyl-L-alanine. ATP + UDP-N-acetylmuramate + L-Alanine <=> ADP + Orthophosphate + UDP-N-acetylmuramoyl-L-alanine (R03193, EC 6.3.2.8). Catalysed by UDP-N-acetylmuramate--alanine ligase: murC (HBA_0760).
  UDP-N-acetylmuramoyl-L-alanine => UDP-N-acetylmuramoyl-L-alanyl-D-glutamate. ATP + UDP-N-acetylmuramoyl-L-alanine + D-Glutamate <=> ADP + Orthophosphate + UDP-N-acetylmuramoyl-L-alanyl-D-glutamate (R02783, EC 6.3.2.9). Catalysed by UDP-N-acetylmuramoylalanine--D-glutamate ligase: murD (HBA_0757).
  UDP-N-acetylmuramoyl-L-alanyl-gamma-D-glutamyl-L-lysine + D-Alanyl-D-alanine => UDPMurNAc(oyl-L-Ala-D-gamma-Glu-L-Lys-D-Ala-D-Ala). ATP + UDP-N-acetylmuramoyl-L-alanyl-gamma-D-glutamyl-L-lysine + D-Alanyl-D-alanine <=> ADP + Orthophosphate + UDPMurNAc(oyl-L-Ala-D-gamma-Glu-L-Lys-D-Ala-D-Ala) (R04573, EC 6.3.2.10). Catalysed by UDP-N-acetylmuramoyl-tripeptide--D-alanyl-D-alanine ligase: murF (HBA_0755).
  UDPMurNAc(oyl-L-Ala-D-gamma-Glu-L-Lys-D-Ala-D-Ala) + di-trans,poly-cis-Undecaprenyl phosphate => MurAc(oyl-L-Ala-D-gamma-Glu-L-Lys-D-Ala-D-Ala)-diphospho-undecaprenol. UDPMurNAc(oyl-L-Ala-D-gamma-Glu-L-Lys-D-Ala-D-Ala) + di-trans,poly-cis-Undecaprenyl phosphate <=> UMP + MurAc(oyl-L-Ala-D-gamma-Glu-L-Lys-D-Ala-D-Ala)-diphospho-undecaprenol (R05629, EC 2.7.8.13). Catalysed by phospho-N-acetylmuramoyl-pentapeptide-transferase: mraY (HBA_0756).
  MurAc(oyl-L-Ala-D-gamma-Glu-L-Lys-D-Ala-D-Ala)-diphospho-undecaprenol => Undecaprenyl-diphospho-N-acetylmuramoyl-(N-acetylglucosamine)-L-alanyl-gamma-D-glutamyl-L-lysyl-D-alanyl-D-alanine. MurAc(oyl-L-Ala-D-gamma-Glu-L-Lys-D-Ala-D-Ala)-diphospho-undecaprenol + UDP-N-acetyl-alpha-D-glucosamine <=> Undecaprenyl-diphospho-N-acetylmuramoyl-(N-acetylglucosamine)-L-alanyl-gamma-D-glutamyl-L-lysyl-D-alanyl-D-alanine + UDP (R05662, EC 2.4.1.227). Catalysed by UDP-N-acetylglucosamine--N-acetylmuramyl-(pentapeptide) pyrophosphoryl-undecaprenol N-acetylglucosamine transferase: murG (HBA_0759).
  UDP-N-acetylmuramoyl-L-alanyl-D-glutamate => UDP-N-acetylmuramoyl-L-alanyl-gamma-D-glutamyl-meso-2,6-diaminopimelate. ATP + UDP-N-acetylmuramoyl-L-alanyl-D-glutamate + meso-2,6-Diaminoheptanedioate <=> ADP + Orthophosphate + UDP-N-acetylmuramoyl-L-alanyl-gamma-D-glutamyl-meso-2,6-diaminopimelate (R02788, EC 6.3.2.13). Catalysed by UDP-N-acetylmuramoyl-L-alanyl-D-glutamate--2,6-diaminopimelate ligase: murE (HBA_0754).
  UDP-N-acetylmuramoyl-L-alanyl-gamma-D-glutamyl-meso-2,6-diaminopimelate + D-Alanyl-D-alanine => UDP-N-acetylmuramoyl-L-alanyl-D-glutamyl-6-carboxy-L-lysyl-D-alanyl-D-alanine. ATP + UDP-N-acetylmuramoyl-L-alanyl-gamma-D-glutamyl-meso-2,6-diaminopimelate + D-Alanyl-D-alanine <=> ADP + Orthophosphate + UDP-N-acetylmuramoyl-L-alanyl-D-glutamyl-6-carboxy-L-lysyl-D-alanyl-D-alanine (R04617, EC 6.3.2.10). Catalysed by UDP-N-acetylmuramoyl-tripeptide--D-alanyl-D-alanine ligase: murF.
  UDP-N-acetylmuramoyl-L-alanyl-D-glutamyl-6-carboxy-L-lysyl-D-alanyl-D-alanine + di-trans,poly-cis-Undecaprenyl phosphate => Undecaprenyl-diphospho-N-acetylmuramoyl-L-alanyl-D-glutamyl-meso-2,6-diaminopimeloyl-D-alanyl-D-alanine. UDP-N-acetylmuramoyl-L-alanyl-D-glutamyl-6-carboxy-L-lysyl-D-alanyl-D-alanine + di-trans,poly-cis-Undecaprenyl phosphate <=> UMP + Undecaprenyl-diphospho-N-acetylmuramoyl-L-alanyl-D-glutamyl-meso-2,6-diaminopimeloyl-D-alanyl-D-alanine (R05630, EC 2.7.8.13). Catalysed by phospho-N-acetylmuramoyl-pentapeptide-transferase: mraY.
  Undecaprenyl-diphospho-N-acetylmuramoyl-L-alanyl-D-glutamyl-meso-2,6-diaminopimeloyl-D-alanyl-D-alanine => Undecaprenyl-diphospho-N-acetylmuramoyl-(N-acetylglucosamine)-L-alanyl-D-glutamyl-meso-2,6-diaminopimeloyl-D-alanyl-D-alanine. Undecaprenyl-diphospho-N-acetylmuramoyl-L-alanyl-D-glutamyl-meso-2,6-diaminopimeloyl-D-alanyl-D-alanine + UDP-N-acetyl-alpha-D-glucosamine <=> Undecaprenyl-diphospho-N-acetylmuramoyl-(N-acetylglucosamine)-L-alanyl-D-glutamyl-meso-2,6-diaminopimeloyl-D-alanyl-D-alanine + UDP (R05032, EC 2.4.1.227). Catalysed by UDP-N-acetylglucosamine--N-acetylmuramyl-(pentapeptide) pyrophosphoryl-undecaprenol N-acetylglucosamine transferase: murG.
  UDP-N-acetyl-3-(1-carboxyvinyl)-D-glucosamine => UDP-N-acetylmuramate. UDP-N-acetylmuramate + NADP+ <=> UDP-N-acetyl-3-(1-carboxyvinyl)-D-glucosamine + NADPH + H+ (R03192, EC 1.3.1.98). Catalysed by UDP-N-acetylmuramate dehydrogenase: murB.
  D-Alanine <=> D-Alanyl-D-alanine. ATP + 2 D-Alanine <=> ADP + Orthophosphate + D-Alanyl-D-alanine (R01150, EC 6.3.2.4). Catalysed by D-alanine-D-alanine ligase: ddlA (HBA_0388).
  trans,trans-Farnesyl diphosphate => di-trans,poly-cis-Undecaprenyl diphosphate. trans,trans-Farnesyl diphosphate + 8 Isopentenyl diphosphate <=> di-trans,poly-cis-Undecaprenyl diphosphate + 8 Diphosphate (R06447, EC 2.5.1.31). Catalysed by undecaprenyl diphosphate synthase: ispU (HBA_0033).
  di-trans,poly-cis-Undecaprenyl diphosphate => di-trans,poly-cis-Undecaprenyl phosphate. di-trans,poly-cis-Undecaprenyl diphosphate + H2O <=> di-trans,poly-cis-Undecaprenyl phosphate + Orthophosphate (R05627, EC 3.6.1.27). Catalysed by undecaprenyl-diphosphatase: ybjG (HBA_0620).

[Other genes on the map]
  ftsI (HBA_0753): cell division protein FtsI (penicillin-binding protein 3) [K03587; EC 3.4.16.4]
  ftsW (HBA_0758): peptidoglycan glycosyltransferase [K03588; EC 2.4.99.28]
  mrcB (HBA_0689): penicillin-binding protein 1B [K05365; EC 2.4.99.28, 3.4.16.4]
  spoVD (HBA_0777): penicillin-binding protein 2 [K05515; EC 3.4.16.4]
  mrdB (HBA_0776): peptidoglycan glycosyltransferase [K05837; EC 2.4.99.28]
